Organism: Marinitoga hydrogenitolerans DSM 16785. Proteins placed by automatic annotation (unreviewed entries).

Member: apolipoprotein N-acyltransferase (EC 2.3.1.269). Genes: lnt (SAMN02745164_00711, A0A1M4UKC1)
  N-terminal S-1,2-diacyl-sn-glyceryl-L-cysteinyl-[lipoprotein] + a glycerophospholipid = N-acyl-S-1,2-diacyl-sn-glyceryl-L-cysteinyl-[lipoprotein] + a 2-acyl-sn-glycero-3-phospholipid + H(+) [RHEA:48228]

Pathway: lipoprotein biosynthesis (N-acyl transfer) (protein modification) in Marinitoga hydrogenitolerans DSM 16785.
